(S)-3-hydroxy-3-methylglutaryl-CoA degradation in Trichoderma simmonsii

Class: Metabolic intermediate metabolism. Proteins placed by automatic annotation (unreviewed entries).

Sub-pathway: acetoacetate from (S)-3-hydroxy-3-methylglutaryl-CoA
Step 1 of 1: hydroxymethylglutaryl-CoA lyase (EC 4.1.3.4). Genes: H0G86_006022 (A0A8G0PEZ8)
  (3S)-3-hydroxy-3-methylglutaryl-CoA = acetoacetate + acetyl-CoA [RHEA:24404]
